AMP biosynthesis via salvage pathway in Canibacter oris

Class: Purine metabolism. Proteins placed by automatic annotation (unreviewed entries).

Sub-pathway: AMP from ADP
Step 1 of 1: adenylate kinase (EC 2.7.4.3). Genes: adk (F5897_000484, A0A840DI88)
  AMP + ATP = 2 ADP [RHEA:12973]

Sub-pathway: AMP from adenine
Step 1 of 1: adenine phosphoribosyltransferase (EC 2.4.2.7). Genes: apt (F5897_000193, A0A840DMX9)
  AMP + diphosphate = 5-phospho-alpha-D-ribose 1-diphosphate + adenine [RHEA:16609]
